Organism: Elusimicrobium minutum Pei191, genome GCF_000020145.1 (Other_Bacteria); 5 of 16 orthologous groups of one pathway present.

- RpoA, DNA-directed RNA polymerase, alpha subunit/40 kD subunit (COG0202): EMIN_RS07070 (WP_012415554.1, 329 aa)
- RpoB, DNA-directed RNA polymerase, beta subunit/140 kD subunit (COG0085): EMIN_RS07255 (WP_012415592.1, 1270 aa)
- RpoC, DNA-directed RNA polymerase, beta' subunit/160 kD subunit (COG0086): EMIN_RS07250 (WP_012415591.1, 1385 aa)
- RpoD, DNA-directed RNA polymerase, sigma subunit (sigma70/sigma32) (COG0568): EMIN_RS01590 (WP_012414487.1, 571 aa), EMIN_RS04030 (WP_012414952.1, 380 aa)
- RpoE, DNA-directed RNA polymerase specialized sigma subunit, sigma24 family (COG1595): EMIN_RS00925 (WP_012414360.1, 196 aa)
Not found in this genome: RpoE (COG3343), RpoEps (COG5503), RpoF (COG1460), RpoN (COG1508), RpoZ (COG1758), FliA (COG1191), RPB5 (COG2012), RPB7 (COG1095), RPB9 (COG1594), RPB11 (COG1761), RPC10 (COG1996)

Pathway or system: RNA polymerase.
